A pathway in Pan troglodytes.


Also drawn, without a connecting line: BTNL8; VSIG2; VGLL1; KRT6A; FAM3D; TSPAN8; UCA1; KRT6C; AGR2; ST6GALNAC1; S100A2; KRT7; AGR3; ANXA10; LY6D; KRT15; CTSE; PRR15L; SPRR1B; KRT17; LOC400573; CYP3A7; SPRR3; FAM83A (SACK1A); LYZ; MYO1A; LEMD1; SCEL; TFF1; CLRN3; SERPINB3 (SERPINB4); FGFBP1; TFF2; KRT20; CTSV; GPR87; TFF3; CDH17; DHRS9; TNS4; LGALS4; SPINK4; AREG; SLC2A1; PLA2G10; REG4; CST6; ANXA8L1; CEACAM6; SERPINB3 (LOC740098)

Genes and proteins (48): MYO1A, TNS4, CYP3A7, SPRR3, TFF2, SCEL, KRT17, CST6, FGFBP1, VGLL1, LYZ, AGR2, CEACAM6, PRR15L, LY6D, KRT6C, SERPINB4, ANXA8L1, PLA2G10, SPRR1B, ST6GALNAC1, S100A2, KRT15, CTSV, KRT6A, VSIG2, TSPAN8, LGALS4, SACK1A, REG4, LEMD1, AGR3, TFF3, SLC2A1, TFF1, KRT7, CDH17, DHRS9, KRT20, SPINK4, CTSE, ANXA10, AREG, CLRN3, BTNL8, LOC740098, FAM3D, GPR87

Pathway name: Pancreatic cancer subtypes
Organism: Pan troglodytes. WikiPathways WP5390.
This pathway was inferred from Homo sapiens pathway WP5390.gpml (WP5390_r137335) with a 92.0% conversion rate.
Classified as: pancreatic cancer pathway; cancer; cancer pathway; pancreatic cancer

This is an annotated list of genes associated with the classical and basal-like subtypes of pancreatic cancer. Based on: Moffitt et al., 2015 (doi:10.1038/ng.3398).

Diagram labels: Classical subtype; Basal-like subtype
References:
- Moffitt RA et al. (2015) Virtual microdissection identifies distinct tumor- and stroma-specific subtypes of pancreatic ductal adenocarcinoma. Nat Genet. PMID 26343385